MapMan bin: Phytohormone action > abscisic acid > perception and signalling > receptor activities
Species: Chenopodium quinoa
Database: MapMan bin assignment (MapMan store resource 546)
Identifier: 11.1.2.1
Parent bin: Phytohormone action > abscisic acid > perception and signalling
Child terms with annotated genes: Phytohormone action > abscisic acid > perception and signalling > receptor activities > cytoplasm-localized receptor complex (23); Phytohormone action > abscisic acid > perception and signalling > receptor activities > recruitment factor (CAR) (8); Phytohormone action > abscisic acid > perception and signalling > receptor activities > plasma membrane-localized receptor (GTG) (2)

Phytohormone action > abscisic acid > perception and signalling > receptor activities > cytoplasm-localized receptor complex (23):
aur62009160-ra aur62044383-ra aur62022062-ra aur62030521-ra aur62030771-ra aur62031215-ra aur62038318-ra aur62022950-ra aur62018717-ra aur62027689-ra aur62023479-ra aur62031217-ra aur62027690-ra aur62029021-ra aur62006143-ra aur62019345-ra aur62013633-ra aur62023922-ra aur62031216-ra aur62004471-ra aur62004215-ra aur62012310-ra aur62007289-ra

Phytohormone action > abscisic acid > perception and signalling > receptor activities > recruitment factor (CAR) (8):
aur62014189-ra, aur62018204-ra, aur62025778-ra, aur62038690-ra, aur62039519-ra, aur62039520-ra, aur62042939-ra, aur62043174-ra

Phytohormone action > abscisic acid > perception and signalling > receptor activities > plasma membrane-localized receptor (GTG) (2):
- aur62002093-ra
- aur62028211-ra
